A KEGG organism pathway
Organism: Lactococcus formosensis (Prokaryotes > Bacteria > Bacilli > Lactococcus)
Derived from the reference map by orthology, which does not show that the pathway is active here.
Only part of this genome's gene assignments is listed here.

## Genes
ligA (LMK00_01490): NAD-dependent DNA ligase LigA [K01972; EC 6.5.1.2]
polA (LMK00_10765): DNA polymerase I [K02335; EC 2.7.7.7]
pcrA (LMK00_03435): DNA helicase PcrA [K03657; EC 5.6.2.4]
uvrA (LMK00_08515): excinuclease ABC subunit A [K03701]
uvrB (LMK00_09250): excinuclease ABC subunit B [K03702]
uvrC (LMK00_02750): excinuclease ABC subunit C [K03703]
mfd (LMK00_00040): transcription-repair coupling factor [K03723; EC 5.6.2.4]

This pathway is Nucleotide excision repair - Lactococcus formosensis.
KEGG pathway lfo03420
Class: Genetic Information Processing > Replication and repair

Nucleotide excision repair (NER) is a mechanism to recognize and repair bulky DNA damage caused by compounds, environmental carcinogens, and exposure to UV-light. In humans hereditary defects in the NER pathway are linked to at least three diseases: xeroderma pigmentosum (XP), Cockayne syndrome (CS), and trichothiodystrophy (TTD). The repair of damaged DNA involves at least 30 polypeptides within two different sub-pathways of NER known as transcription-coupled repair (TCR-NER) and global genome repair (GGR-NER). TCR refers to the expedited repair of lesions located in the actively transcribed strand of genes by RNA polymerase II (RNAP II). In GGR-NER the first step of damage recognition involves XPC-hHR23B complex together with XPE complex (in prokaryotes, uvrAB complex). The following steps of GGR-NER and TCR-NER are similar.
